EMBL GEMs Lamprocystis purpurea DSM 4197: Valine, leucine, and isoleucine metabolism
Organism: Lamprocystis purpurea DSM 4197
15 reactions and 15 genes.
The model file names no subsystems; reactions are grouped by the subsystem or pathway that their identifiers have in BiGG, VMH, KEGG or MetaCyc, so a group may be only a fragment of its pathway.

- H+ + 2 Pyruvate -> (S)-2-Acetolactate + CO2 in the cytosol. Acetolactate synthase (EC 2.2.1.6), encoded by WP_020502955.1 or (WP_020502955.1 and WP_020506296.1) or (WP_026199488.1 and WP_026199489.1).
- (R)-2,3-Dihydroxy-3-methylbutanoate + NADP+ <-> (S)-2-Acetolactate + H+ + NADPH in the cytosol. Ketol-acid reductoisomerase (2,3-dihydroxy-3-methylbutanoate) (EC 1.1.1.86), encoded by WP_020505920.1.
- (R)-2,3-Dihydroxy-3-methylbutanoate -> 3-Methyl-2-oxobutanoate + H2O in the cytosol. Dihydroxy-acid dehydratase (2,3-dihydroxy-3-methylbutanoate) (EC 4.2.1.9), encoded by WP_026199768.1.
- 3-Methyl-2-oxobutanoate + Acetyl-CoA + H2O -> 3-Carboxy-3-hydroxy-4-methylpentanoate + CoA + H+ in the cytosol. 2-isopropylmalate synthase (EC 2.3.3.13), encoded by WP_020505109.1 or WP_020505431.1 or WP_040528930.1.
- 2-Isopropylmaleate + H2O <-> 3-Carboxy-3-hydroxy-4-methylpentanoate in the cytosol. 2-isopropylmalate hydratase (EC 4.2.1.33), encoded by WP_020505619.1 or (WP_020505618.1 and WP_020505619.1).
- 2-Oxoglutarate + L-Valine <-> 3-Methyl-2-oxobutanoate + L-Glutamate in the cytosol. Valine transaminase (EC 2.6.1.6), encoded by WP_020507682.1.
- 2-Oxoglutarate + L-Isoleucine <-> (S)-3-Methyl-2-oxopentanoate + L-Glutamate in the cytosol. Isoleucine transaminase (EC 2.6.1.42), encoded by WP_020507682.1.
- 4-Methyl-2-oxopentanoate + L-Glutamate -> 2-Oxoglutarate + L-Leucine in the cytosol. Leucine transaminase (irreversible) (EC 2.6.1.67), encoded by WP_020507682.1.
- 3-Carboxy-2-hydroxy-4-methylpentanoate + NAD+ -> 3-Carboxy-4-methyl-2-oxopentanoate + H+ + NADH in the cytosol. 3-isopropylmalate dehydrogenase (EC 1.1.1.85), encoded by WP_026199456.1.
- 3-Carboxy-4-methyl-2-oxopentanoate + H+ -> 4-Methyl-2-oxopentanoate + CO2 in the cytosol. 2-Oxo-4-methyl-3-carboxypentanoate decarboxylation (EC 1.1.1.85), spontaneous (no gene).
- 3-Carboxy-2-hydroxy-4-methylpentanoate <-> 2-Isopropylmaleate + H2O in the cytosol. 3-isopropylmalate dehydratase (EC 4.2.1.33), encoded by WP_020505619.1 or (WP_020505618.1 and WP_020505619.1).
- L-Threonine -> 2-Oxobutanoate + Ammonium in the cytosol. L-threonine deaminase (EC 4.3.1.19), encoded by WP_020502972.1 or WP_020505306.1.
- 2-Oxobutanoate + H+ + Pyruvate -> (S)-2-Aceto-2-hydroxybutanoate + CO2 in the cytosol. 2-aceto-2-hydroxybutanoate synthase (EC 2.2.1.6), encoded by (WP_020502955.1 and WP_020506296.1) or (WP_026199488.1 and WP_026199489.1).
- (S)-2-Aceto-2-hydroxybutanoate + H+ + NADPH <-> (R)-2,3-Dihydroxy-3-methylpentanoate + NADP+ in the cytosol. Ketol-acid reductoisomerase (2-Acetolactate) (EC 1.1.1.86), encoded by WP_020505920.1.
- (R)-2,3-Dihydroxy-3-methylpentanoate -> (S)-3-Methyl-2-oxopentanoate + H2O in the cytosol. Dihydroxy-acid dehydratase (2,3-dihydroxy-3-methylpentanoate) (EC 4.2.1.9), encoded by WP_026199768.1.